Organism: Streptomyces wuyuanensis. Proteins placed by automatic annotation (unreviewed entries).

Other members. Genes: pafA (SAMN05444921_114112, A0A1G9WPG8)

Pathway: protein pupylation (protein modification) in Streptomyces wuyuanensis.
